Nitrate reduction (denitrification) in Actinobacillus lignieresii

Class: Nitrogen metabolism. Proteins placed by automatic annotation (unreviewed entries).

Sub-pathway: dinitrogen from nitrate
Step 2 of 4: nitrite reductase (NO-forming) (EC 1.7.2.1). Genes: sufI2 (NCTC4191_02251, A0A380U764)
  nitric oxide + Fe(III)-[cytochrome c] + H2O = Fe(II)-[cytochrome c] + nitrite + 2 H(+) [RHEA:15233]
